One subsystem of iTO977_v1.00_raven (YeastsModels), a genome-scale metabolic model of Saccharomyces cerevisiae S288C: 47 reactions.

1. Acetyl-CoA carboxylase, EC 6.4.1.2
   ATP + CO2 + acetyl-CoA <=> ADP + malonyl-CoA + phosphate  (cytoplasm)

2. [Acyl-carrier-protein] malonyltransferase, EC 2.3.1.39
   acyl-carrier protein + malonyl-CoA <=> CoA + malonyl-[acp]  (cytoplasm)

3. 3-oxoacyl-[acyl-carrier-protein] synthase, EC 2.3.1.41
   acetyl-[acp] + malonyl-[acp] => CO2 + acetoacetyl-[acp] + acyl-carrier protein  (cytoplasm)

4. 3-oxoacyl-[acyl-carrier-protein] reductase, EC 1.1.1.100
   NADPH + acetoacetyl-[acp] <=> (R)-3-hydroxybutanoyl-[acp] + NADP(+)  (cytoplasm)

5. 3-hydroxyacyl-[acyl-carrier-protein] dehydrase, EC 4.2.1.61
   (R)-3-hydroxybutanoyl-[acp] => trans-but-2-enoyl-[acp]  (cytoplasm)

6. Enoyl-[acyl-carrier-protein] reductase [NADH], EC 1.3.1.9
   NADPH + trans-but-2-enoyl-[acp] <=> NADP(+) + butyryl-[acp]  (cytoplasm)

7. Enoyl-[acyl-carrier-protein] reductase [NADH], EC 1.3.1.9
   NADPH + trans-hex-2-enoyl-[acp] <=> NADP(+) + hexanoyl-[acp]  (cytoplasm)

8. Enoyl-[acyl-carrier-protein] reductase [NADH], EC 1.3.1.9
   NADPH + trans-oct-2-enoyl-[acp] <=> NADP(+) + octanoyl-[acp]  (cytoplasm)

9. Enoyl-[acyl-carrier-protein] reductase [NADH], EC 1.3.1.9
   NADPH + trans-dec-2-enoyl-[acp] <=> NADP(+) + decanoyl-[acp]  (cytoplasm)

10. Enoyl-[acyl-carrier-protein] reductase [NADH], EC 1.3.1.9
   NADPH + trans-dodec-2-enoyl-[acp] <=> NADP(+) + dodecanoyl-[acp]  (cytoplasm)

11. Enoyl-[acyl-carrier-protein] reductase [NADH], EC 1.3.1.9
   NADPH + trans-tetradec-2-enoyl-[acp] <=> NADP(+) + tetradecanoyl-[acp]  (cytoplasm)

12. Enoyl-[acyl-carrier-protein] reductase [NADH], EC 1.3.1.9
   NADPH + trans-hexadec-2-enoyl-[acp] <=> NADP(+) + hexadecanoyl-[acp]  (cytoplasm)

13. Enoyl-[acyl-carrier-protein] reductase [NADH], EC 1.3.1.9
   NADPH + trans-octadec-2-enoyl-[acp] <=> NADP(+) + stearoyl-[acp]  (cytoplasm)

14. 3-oxoacyl-[acyl-carrier-protein] reductase, EC 1.1.1.100
   3-oxohexanoyl-[acp] + NADPH <=> (R)-3-hydroxyhexanoyl-[acp] + NADP(+)  (cytoplasm)

15. 3-hydroxyacyl-[acyl-carrier-protein] dehydrase, EC 4.2.1.61
   (R)-3-hydroxyhexanoyl-[acp] => trans-hex-2-enoyl-[acp]  (cytoplasm)

16. 3-oxoacyl-[acyl-carrier-protein] reductase, EC 1.1.1.100
   3-oxooctanoyl-[acp] + NADPH <=> (R)-3-hydroxyoctanoyl-[acp] + NADP(+)  (cytoplasm)

17. 3-hydroxyacyl-[acyl-carrier-protein] dehydrase, EC 4.2.1.61
   (R)-3-hydroxyoctanoyl-[acp] => trans-oct-2-enoyl-[acp]  (cytoplasm)

18. 3-oxoacyl-[acyl-carrier-protein] reductase, EC 1.1.1.100
   3-oxodecanoyl-[acp] + NADPH <=> (R)-3-hydroxydecanoyl-[acp] + NADP(+)  (cytoplasm)

19. 3-hydroxyacyl-[acyl-carrier-protein] dehydrase, EC 4.2.1.61
   (R)-3-hydroxydecanoyl-[acp] => trans-dec-2-enoyl-[acp]  (cytoplasm)

20. 3-oxoacyl-[acyl-carrier-protein] reductase, EC 1.1.1.100
   3-oxododecanoyl-[acp] + NADPH <=> (R)-3-hydroxydodecanoyl-[acp] + NADP(+)  (cytoplasm)

21. 3-hydroxyacyl-[acyl-carrier-protein] dehydrase, EC 4.2.1.61
   (R)-3-hydroxydodecanoyl-[acp] => trans-dodec-2-enoyl-[acp]  (cytoplasm)

22. 3-oxoacyl-[acyl-carrier-protein] reductase, EC 1.1.1.100
   3-oxotetradecanoyl-[acp] + NADPH <=> (R)-3-hydroxytetradecanoyl-[acp] + NADP(+)  (cytoplasm)

23. 3-hydroxyacyl-[acyl-carrier-protein] dehydrase, EC 4.2.1.61
   (R)-3-hydroxytetradecanoyl-[acp] => trans-tetradec-2-enoyl-[acp]  (cytoplasm)

24. 3-oxoacyl-[acyl-carrier-protein] reductase, EC 1.1.1.100
   3-oxohexadecanoyl-[acp] + NADPH <=> (R)-3-hydroxypalmitoyl-[acp] + NADP(+)  (cytoplasm)

25. 3-oxoacyl-[acyl-carrier-protein] reductase, EC 1.1.1.100
   3-oxostearoyl-[acp] + NADPH <=> 3-hydroxyoctadecanoyl-[acp] + NADP(+)  (cytoplasm)

26. 3-hydroxyacyl-[acyl-carrier-protein] dehydrase, EC 4.2.1.61
   3-hydroxyoctadecanoyl-[acp] => trans-octadec-2-enoyl-[acp]  (cytoplasm)

27. [Acyl-carrier-protein] acetyltransferase, EC 2.3.1.38
   CoA + stearoyl-[acp] <=> acyl-carrier protein + octadecanoyl-CoA  (cytoplasm)

28. [Acyl-carrier-protein] acetyltransferase, EC 2.3.1.38
   CoA + decanoyl-[acp] <=> acyl-carrier protein + decanoyl-CoA  (cytoplasm)

29. [Acyl-carrier-protein] acetyltransferase, EC 2.3.1.38
   CoA + dodecanoyl-[acp] <=> acyl-carrier protein + lauroyl-CoA  (cytoplasm)

30. [Acyl-carrier-protein] acetyltransferase, EC 2.3.1.38
   CoA + tetradecanoyl-[acp] <=> acyl-carrier protein + myristoyl-CoA  (cytoplasm)

31. [Acyl-carrier-protein] acetyltransferase, EC 2.3.1.38
   CoA + hexadecanoyl-[acp] <=> acyl-carrier protein + palmitoyl-CoA  (cytoplasm)

32. [Acyl-carrier-protein] acetyltransferase, EC 2.3.1.38
   acetyl-CoA + acyl-carrier protein <=> acetyl-[acp] + CoA  (cytoplasm)

33. Acyl-[acyl-carrier-protein] hydrolase, EC 3.1.2.14
   stearoyl-[acp] => acyl-carrier protein + stearic acid  (cytoplasm)

34. Acyl-[acyl-carrier-protein] hydrolase, EC 3.1.2.14
   hexadecanoyl-[acp] => acyl-carrier protein + palmitic acid  (cytoplasm)

35. 3-oxoacyl-[acyl-carrier-protein] synthase, EC 2.3.1.41
   hexadecanoyl-[acp] + malonyl-[acp] => 3-oxostearoyl-[acp] + CO2 + acyl-carrier protein  (cytoplasm)

36. Acyl-[acyl-carrier-protein] hydrolase, EC 3.1.2.14
   tetradecanoyl-[acp] => acyl-carrier protein + myristic acid  (cytoplasm)

37. 3-oxoacyl-[acyl-carrier-protein] synthase, EC 2.3.1.41
   malonyl-[acp] + tetradecanoyl-[acp] => 3-oxohexadecanoyl-[acp] + CO2 + acyl-carrier protein  (cytoplasm)

38. Acyl-[acyl-carrier-protein] hydrolase, EC 3.1.2.14
   dodecanoyl-[acp] => acyl-carrier protein + lauric acid  (cytoplasm)

39. 3-oxoacyl-[acyl-carrier-protein] synthase, EC 2.3.1.41
   dodecanoyl-[acp] + malonyl-[acp] => 3-oxotetradecanoyl-[acp] + CO2 + acyl-carrier protein  (cytoplasm)

40. Acyl-[acyl-carrier-protein] hydrolase, EC 3.1.2.14
   decanoyl-[acp] => acyl-carrier protein + decanoic acid  (cytoplasm)

41. 3-oxoacyl-[acyl-carrier-protein] synthase, EC 2.3.1.41
   decanoyl-[acp] + malonyl-[acp] => 3-oxododecanoyl-[acp] + CO2 + acyl-carrier protein  (cytoplasm)

42. 3-oxoacyl-[acyl-carrier-protein] synthase, EC 2.3.1.41
   malonyl-[acp] + octanoyl-[acp] => 3-oxodecanoyl-[acp] + CO2 + acyl-carrier protein  (cytoplasm)

43. 3-oxoacyl-[acyl-carrier-protein] synthase, EC 2.3.1.41
   hexanoyl-[acp] + malonyl-[acp] => 3-oxooctanoyl-[acp] + CO2 + acyl-carrier protein  (cytoplasm)

44. 3-oxoacyl-[acyl-carrier-protein] synthase, EC 2.3.1.41
   butyryl-[acp] + malonyl-[acp] => 3-oxohexanoyl-[acp] + CO2 + acyl-carrier protein  (cytoplasm)

45. malate synthase
   acetyl-CoA + glyoxylate => CoA + malate  (peroxisome)

46. 3-hydroxyacyl-[acyl-carrier-protein] dehydrase, EC 4.2.1.61
   NADPH + R-3-hydroxylhe 3-Keto-C22-CoA => 3-hydroxy-C22-CoA + NADP(+)  (cytoplasm)

47. Lyso-phosphatidylcholine acyltransferase acyltransferase, yeast-specific
   acyl CoAs + glycerophosphatidylcholine => CoA + phosphatidylcholines  (cytoplasm)

Subsystem: Cytosolic fatty acid synthesis